A KEGG organism pathway
Organism: Equus asinus (ass) (Eukaryotes > Animals > Mammals > Perissodactyla)
Genes are placed on KEGG's reference pathway by orthology. The organism may not use every step.

## Interactions and regulation (reference wiring, genes placed by orthology)
GDP binds HRAS group (HRAS, KRAS, NRAS, MRAS, RRAS, RRAS2, 106829397 [KRAS]).
NF1 activates HRAS group.
HRAS group activates RASSF1, RASSF5, TIAM1, PIK3CA group (PIK3CA, PIK3CD, PIK3CB, PIK3R3, PIK3R2, PIK3R1), AFDN, RAF1/106830991 [RAF1], 123286146 [RALGDS]/123286149 [RALGDS]/123286150 [RALGDS], RGL1, RGL2, PLCE1, RIN1 and RALBP1.
HRAS group inhibits BRAP and RAPGEF5.
RASSF5 activates STK4.
RASSF1 activates STK4 and TIAM1.
RASSF1 binds RASSF5.
STK4 binds STK4.
TIAM1 activates RAC1/RAC2/RAC3.
RAC1/RAC2/RAC3 activates PAK1 group (PAK1, PAK2, PAK3, PAK4, PAK5, PAK6) and RHOA.
PIK3CA group activates RAC1/RAC2/RAC3.
PIK3CA group activates Phosphatidylinositol-3,4,5-trisphosphate.
Phosphatidylinositol-3,4,5-trisphosphate activates TIAM1 and AKT3/AKT1/AKT2.
AKT3/AKT1/AKT2 activates IKBKG/CHUK/IKBKB.
AKT3/AKT1/AKT2 inhibits BAD and RALGAPA1/RALGAPA2/RALGAPB by phosphorylation.
AKT3/AKT1/AKT2 inhibits FOXO4.
BAD inhibits BCL2L1.
IKBKG/CHUK/IKBKB activates NFKB1/RELA.
RALGAPA1/RALGAPA2/RALGAPB inhibits RALA/RALB.
RALA/RALB activates MAPK8/MAPK10/MAPK9, EXOC2, PLD2/PLD1 and RALBP1.
EXOC2 activates TBK1.
TBK1 activates REL.
RALBP1 activates CDC42 and RAC1/RAC2/RAC3.
CDC42 activates MAPK8/MAPK10/MAPK9.
FOXO4 activates FASLG.
RGL2 activates RALA/RALB.
RGL1 activates RALA/RALB.
123286146 [RALGDS]/123286149 [RALGDS]/123286150 [RALGDS] activates RALA/RALB.
RAF1/106830991 [RAF1] activates MAP2K1/MAP2K2 by phosphorylation.
MAP2K1/MAP2K2 activates MAPK3/MAPK1 by phosphorylation.
MAPK3/MAPK1 activates PLA1A group (PLA1A, PLA2G3, PLA2G2E, PLA2G2A, PLA2G5, PLA2G2D, PLA2G2F, PLA2G2C, PLA2G12B, PLA2G1B, PLA2G4F, PLA2G4D, PLA2G4E, PLA2G4B, PLA2G4A, PLA2G6, PLAAT2, PLAAT3, LOC106845081, LOC106847166, 106827942 [PLA2G16]), ELK1 and ETS1/ETS2.
RAPGEF5 activates RAP1A/RAP1B.
BRAP inhibits KSR1/KSR2.
PLCE1 activates Diacylglycerol and D-myo-Inositol 1,4,5-trisphosphate.
Diacylglycerol activates PRKCA/PRKCB/PRKCG.
RALBP1 activates ARF6.
ARF6 activates RAC1.
RIN1 activates ABL1/ABL2 and RAB5A/RAB5B/RAB5C.
RASA1 group (RASA1, RASA2, RASA3, RASA4B, SYNGAP1, RASAL1, RASAL2, RASAL3) activates HRAS group.
EGF group (EGF, TGFA, FGF1, FGF2, FGF10, FGF5, FGF20, FGF9, FGF8, FGF6, FGF22, FGF18, FGF7, FGF4, FGF3, FGF16, FGF17, FGF19, FGF21, FGF23, NGF, BDNF, NTF3, NTF4, INS, IGF1, IGF2, PDGFA, PDGFB, PDGFC, PDGFD, CSF1, KITLG, VEGFA, VEGFB, PGF, VEGFD, VEGFC, HGF, ANGPT1, ANGPT2, ANGPT4, EFNA1, EFNA3, EFNA4, EFNA2, EFNA5) activates EGFR group (EGFR, FGFR1, FGFR2, FGFR3, FGFR4, NGFR, NTRK1, NTRK2, INSR, IGF1R, PDGFRA, PDGFRB, CSF1R, KIT, FLT3, FLT1, FLT4, KDR, MET, TEK, EPHA2).
EGFR group activates SHC1 group (SHC1, SHC2, SHC3, SHC4).
SHC1 group binds GRB2.
GRB2 binds GAB1/GAB2 and PTPN11/106845198 [PTPN11].
GRB2 activates SOS1/SOS2.
SOS1/SOS2 activates HRAS group.
106833872 [TRBV]/106842561 [TRBV] activates ZAP70.
ZAP70 activates LAT.
LAT activates PLCG1/PLCG2.
PLCG1/PLCG2 activates Diacylglycerol.
Diacylglycerol indirectly activates RASGRP1 group (RASGRP1, RASGRP2, RASGRP3, RASGRP4).
RASGRP1 group activates HRAS group.
HTR7 activates GNB1 group (GNB1, GNB2, GNB3, GNB4, GNB5, GNG2, GNG3, GNG4, GNG5, GNG7, GNG8, GNG10, GNG11, GNG12, GNG14, GNG13, GNGT1, GNGT2).
HTR7 indirectly activates 3',5'-Cyclic AMP and Calcium cation.
3',5'-Cyclic AMP activates PRKACB/PRKACA.
PRKACB/PRKACA activates RASGRF1/RASGRF2 by phosphorylation.
RASGRF1/RASGRF2 activates HRAS group.
GNB1 group activates RASGRF1/RASGRF2.
Calcium cation activates CALM1 group (CALM1, CALM2, CALML5, CALML3, CALM3, CALML6, CALML4).
CALM1 group activates RASGRF1/RASGRF2.
GTP binds HRAS group.
SHOC2 binds HRAS group and RAF1/106830991 [RAF1].
SOS1/SOS2 activates KRAS group (HRAS, KRAS, NRAS, 106829397 [KRAS]) and MRAS.
MRAS activates RASSF5, PIK3CA group, AFDN and RAPGEF5.
KRAS group activates RASSF5, TIAM1, PIK3CA group, AFDN, RAF1/106830991 [RAF1], BRAP, 123286146 [RALGDS]/123286149 [RALGDS]/123286150 [RALGDS], PLCE1 and RIN1.
RASGRP1 group activates KRAS group.
RASGRF1 activates KRAS group, MRAS and RRAS.
RRAS activates RASSF5, PIK3CA group, RAF1/106830991 [RAF1], 123286146 [RALGDS]/123286149 [RALGDS]/123286150 [RALGDS], PLCE1 and RALBP1.

## Genes
PIK3CA (106829313): phosphatidylinositol 4,5-bisphosphate 3-kinase catalytic subunit alpha isoform isoform X1 [K00922; EC 2.7.1.153]
PIK3CD (106836695): phosphatidylinositol 4,5-bisphosphate 3-kinase catalytic subunit delta isoform isoform X1 [K00922; EC 2.7.1.153]
PIK3CB (106838100): phosphatidylinositol 4,5-bisphosphate 3-kinase catalytic subunit beta isoform [K00922; EC 2.7.1.153]
PLA2G3 (106826933): group 3 secretory phospholipase A2 [K01047; EC 3.1.1.4]
PLA2G2E (106839799): group IIE secretory phospholipase A2 [K01047; EC 3.1.1.4]
PLA2G2A (106839801): phospholipase A2, membrane associated isoform X2 [K01047; EC 3.1.1.4]
PLA2G5 (106839803): phospholipase A2 group V isoform X2 [K01047; EC 3.1.1.4]
PLA2G2D (106839804): group IID secretory phospholipase A2 [K01047; EC 3.1.1.4]
PLA2G2F (106839805): group IIF secretory phospholipase A2 isoform X1 [K01047; EC 3.1.1.4]
PLA2G2C (106839807): putative inactive group IIC secretory phospholipase A2 isoform X1 [K01047; EC 3.1.1.4]
PLA2G12B (106842401): group XIIB secretory phospholipase A2-like protein isoform X1 [K01047; EC 3.1.1.4]
PLA2G1B (106844787): phospholipase A2 [K01047; EC 3.1.1.4]
LOC106845081 (106845081): phospholipase A2-like [K01047; EC 3.1.1.4]
LOC106847166 (106847166): group 10 secretory phospholipase A2-like isoform X1 [K01047; EC 3.1.1.4]
PLD2 (106844149): phospholipase D2 isoform X1 [K01115; EC 3.1.4.4]
PLD1 (106847524): LOW QUALITY PROTEIN: phospholipase D1 [K01115; EC 3.1.4.4]
PLCG1 (106834358): 1-phosphatidylinositol 4,5-bisphosphate phosphodiesterase gamma-1 isoform X1 [K01116; EC 3.1.4.11]
BAD (106833626): bcl2-associated agonist of cell death [K02158]
CALM1 (106825365): calmodulin-1 [K02183]
CALM2 (106826025): calmodulin-2 [K02183]
CALML5 (106833785): calmodulin-like protein 5 [K02183]
CALML3 (106833786): calmodulin-like protein 3 [K02183]
CALM3 (106845168): calmodulin-3 [K02183]
CALML6 (106845190): LOW QUALITY PROTEIN: calmodulin-like protein 6 [K02183]
CALML4 (106847177): calmodulin-like protein 4 isoform X2 [K02183]
NFKB1 (106825951): nuclear factor NF-kappa-B p105 subunit isoform X1 [K02580]
NGF (106835685): beta-nerve growth factor [K02582]
NGFR (106826528): tumor necrosis factor receptor superfamily member 16 [K02583]
PIK3R3 (106822593): phosphoinositide-3-kinase regulatory subunit alpha/beta/delta [K02649]
PIK3R2 (106824993): LOW QUALITY PROTEIN: phosphatidylinositol 3-kinase regulatory subunit beta [K02649]
PIK3R1 (106840141): phosphatidylinositol 3-kinase regulatory subunit alpha isoform X2 [K02649]
PRKCA (106835567): protein kinase C alpha type isoform X1 [K02677; EC 2.7.11.13]
ETS1 (106845689): protein C-ets-1 isoform X4 [K02678]
HRAS (106824973): GTPase HRas isoform X1 [K02833]
SOS1 (106825844): son of sevenless homolog 1 isoform X1 [K03099]
SOS2 (106839506): son of sevenless homolog 2 isoform X1 [K03099]
NTRK1 (106828447): high affinity nerve growth factor receptor [K03176; EC 2.7.10.1]
HTR7 (106830029): 5-hydroxytryptamine receptor 7 isoform X1 [K04163]
PRKACB (106824036): cAMP-dependent protein kinase catalytic subunit beta isoform X1 [K04345; EC 2.7.11.11]
PRKACA (106844316): cAMP-dependent protein kinase catalytic subunit alpha isoform X1 [K04345; EC 2.7.11.11]
GNG12 (106825068): guanine nucleotide-binding protein G(I)/G(S)/G(O) subunit gamma-12 [K04347]
GNG14 (106826929): putative guanine nucleotide-binding protein G(I)/G(S)/G(O) subunit gamma-14 isoform X1 [K04347]
RASGRF1 (106840813): ras-specific guanine nucleotide-releasing factor 1 isoform X1 [K04349]
RASGRP1 (106835159): RAS guanyl-releasing protein 1 isoform X1 [K04350]
RASA1 (106841206): ras GTPase-activating protein 1 [K04352]
RAP1A (106828599): ras-related protein Rap-1A isoform X1 [K04353]
BDNF (106824927): brain-derived neurotrophic factor isoform X2 [K04355]
NTF3 (106831487): neurotrophin-3 isoform X1 [K04356]
EGF (106829795): LOW QUALITY PROTEIN: pro-epidermal growth factor [K04357]
FGF10 (106824930): fibroblast growth factor 10 [K04358]
FGF5 (106828064): fibroblast growth factor 5 isoform X1 [K04358]
FGF20 (106828264): fibroblast growth factor 20 [K04358]
FGF9 (106828556): fibroblast growth factor 9 [K04358]
FGF8 (106828887): fibroblast growth factor 8 [K04358]
FGF6 (106831535): fibroblast growth factor 6 [K04358]
FGF22 (106834247): fibroblast growth factor 22 isoform X2 [K04358]
FGF18 (106837360): fibroblast growth factor 18 [K04358]
FGF7 (106838575): fibroblast growth factor 7 [K04358]
FGF4 (106844246): LOW QUALITY PROTEIN: fibroblast growth factor 4 [K04358]
FGF3 (106844254): fibroblast growth factor 3 [K04358]
FGF16 (106846929): fibroblast growth factor 16 [K04358]
FGF17 (106847700): fibroblast growth factor 17 isoform X3 [K04358]
PDGFA (106834748): platelet-derived growth factor subunit A isoform X3 [K04359]
NTRK2 (106822031): BDNF/NT-3 growth factors receptor isoform X3 [K04360; EC 2.7.10.1]
EGFR (106824133): epidermal growth factor receptor isoform X1 [K04361; EC 2.7.10.1]
FGFR1 (106824659): fibroblast growth factor receptor 1 isoform X6 [K04362; EC 2.7.10.1]
PDGFRA (106839051): platelet-derived growth factor receptor alpha isoform X2 [K04363; EC 2.7.10.1]
GRB2 (106830292): growth factor receptor-bound protein 2 isoform X1 [K04364]
RAF1 (106829345): RAF proto-oncogene serine/threonine-protein kinase isoform X1 [K04366; EC 2.7.11.1]
106830991: LOW QUALITY PROTEIN: RAF proto-oncogene serine/threonine-protein kinase-like [K04366; EC 2.7.11.1]
MAP2K1 (106840602): dual specificity mitogen-activated protein kinase kinase 1 isoform X1 [K04368; EC 2.7.12.2]
MAP2K2 (106832322): dual specificity mitogen-activated protein kinase kinase 2 [K04369; EC 2.7.12.2]
MAPK3 (106845632): mitogen-activated protein kinase 3 [K04371; EC 2.7.11.24]
MAPK1 (106848262): mitogen-activated protein kinase 1 [K04371; EC 2.7.11.24]
ELK1 (106847985): ETS domain-containing protein Elk-1 [K04375]
FASLG (106838669): tumor necrosis factor ligand superfamily member 6 [K04389]
RAC1 (106840518): ras-related C3 botulinum toxin substrate 1 isoform X1 [K04392]
CDC42 (106840004): cell division control protein 42 homolog isoform X1 [K04393]
PAK1 (106842897): serine/threonine-protein kinase PAK 1 isoform X1 [K04409; EC 2.7.11.1]
PAK2 (106848316): serine/threonine-protein kinase PAK 2 [K04410; EC 2.7.11.1]
STK4 (106843012): serine/threonine-protein kinase 4 isoform X1 [K04411]
MAPK8 (106831384): mitogen-activated protein kinase 8 isoform X1 [K04440; EC 2.7.11.24]
MAPK10 (106839421): mitogen-activated protein kinase 10 isoform X2 [K04440; EC 2.7.11.24]
MAPK9 (106843729): mitogen-activated protein kinase 9 isoform X1 [K04440; EC 2.7.11.24]
AKT3 (106835457): RAC-gamma serine/threonine-protein kinase isoform X1 [K04456; EC 2.7.11.1]
AKT1 (106839597): RAC-alpha serine/threonine-protein kinase [K04456; EC 2.7.11.1]
AKT2 (106843289): RAC-beta serine/threonine-protein kinase [K04456; EC 2.7.11.1]
CHUK (106846705): inhibitor of nuclear factor kappa-B kinase subunit alpha isoform X1 [K04467; EC 2.7.11.10]
RHOA (106830690): transforming protein RhoA [K04513]
INS (139039679): insulin [K04526]
INSR (106844524): insulin receptor isoform X2 [K04527; EC 2.7.10.1]
GNB1 (106845218): guanine nucleotide-binding protein G(I)/G(S)/G(T) subunit beta-1 [K04536]
GNB2 (106839312): guanine nucleotide-binding protein G(I)/G(S)/G(T) subunit beta-2 [K04537]
GNB4 (106829312): guanine nucleotide-binding protein subunit beta-4 [K04538]
GNB5 (106837154): guanine nucleotide-binding protein subunit beta-5 [K04539]
GNG3 (106826827): guanine nucleotide-binding protein G(I)/G(S)/G(O) subunit gamma-3 [K04540]
GNG4 (106834701): guanine nucleotide-binding protein G(I)/G(S)/G(O) subunit gamma-4 [K04541]
GNG5 (106824013): guanine nucleotide-binding protein G(I)/G(S)/G(O) subunit gamma-5 [K04542]
GNG7 (106834157): guanine nucleotide-binding protein G(I)/G(S)/G(O) subunit gamma-7 [K04543]
GNG8 (123281285): guanine nucleotide-binding protein G(I)/G(S)/G(O) subunit gamma-8 [K04544]
GNG10 (106826868): guanine nucleotide-binding protein G(I)/G(S)/G(O) subunit gamma-10 [K04545]
GNG11 (106838935): guanine nucleotide-binding protein G(I)/G(S)/G(O) subunit gamma-11 [K04546]
GNG13 (106836191): guanine nucleotide-binding protein G(I)/G(S)/G(O) subunit gamma-13 isoform X2 [K04547]
GNGT1 (106838940): guanine nucleotide-binding protein G(T) subunit gamma-T1 [K04548]
GNGT2 (106826447): guanine nucleotide-binding protein G(I)/G(S)/G(O) subunit gamma-T2 isoform X2 [K04549]
BCL2L1 (106833712): bcl-2-like protein 1 isoform X1 [K04570]
RELA (106833569): transcription factor p65 isoform X1 [K04735]
IGF1R (106836604): insulin-like growth factor 1 receptor [K05087; EC 2.7.10.1]
PDGFRB (106838493): platelet-derived growth factor receptor beta isoform X1 [K05089; EC 2.7.10.1]
CSF1R (106838490): macrophage colony-stimulating factor 1 receptor isoform X2 [K05090; EC 2.7.10.1]
KIT (106839052): mast/stem cell growth factor receptor Kit isoform X1 [K05091; EC 2.7.10.1]
FLT3 (106832906): LOW QUALITY PROTEIN: receptor-type tyrosine-protein kinase FLT3 [K05092; EC 2.7.10.1]
FGFR2 (106846935): fibroblast growth factor receptor 2 isoform X6 [K05093; EC 2.7.10.1]
FGFR3 (106830606): fibroblast growth factor receptor 3 isoform X1 [K05094; EC 2.7.10.1]
FGFR4 (106827191): fibroblast growth factor receptor 4 isoform X1 [K05095; EC 2.7.10.1]
FLT1 (106832910): vascular endothelial growth factor receptor 1 isoform X1 [K05096; EC 2.7.10.1]
FLT4 (106843734): vascular endothelial growth factor receptor 3 isoform X1 [K05097; EC 2.7.10.1]
KDR (106836923): LOW QUALITY PROTEIN: vascular endothelial growth factor receptor 2 [K05098; EC 2.7.10.1]
MET (106829287): hepatocyte growth factor receptor [K05099; EC 2.7.10.1]
EPHA2 (106827993): ephrin type-A receptor 2 [K05103; EC 2.7.10.1]
TEK (106838956): angiopoietin-1 receptor isoform X1 [K05121; EC 2.7.10.1]
GRIN1 (106822778): glutamate receptor ionotropic, NMDA 1 [K05208]
GRIN2A (106836764): glutamate receptor ionotropic, NMDA 2A [K05209]
GRIN2B (106826757): glutamate receptor ionotropic, NMDA 2B isoform X1 [K05210]
TBK1 (106824389): serine/threonine-protein kinase TBK1 isoform X1 [K05410; EC 2.7.11.10]
VEGFA (106828747): vascular endothelial growth factor A isoform X1 [K05448]
VEGFD (106841578): vascular endothelial growth factor D isoform X1 [K05449]
VEGFC (106843564): vascular endothelial growth factor C [K05449]
PDGFC (106833032): platelet-derived growth factor C isoform X2 [K05450]
PDGFD (106843123): platelet-derived growth factor D isoform X1 [K05450]
CSF1 (106827389): macrophage colony-stimulating factor 1 isoform X1 [K05453]
IGF1 (106827264): insulin-like growth factor I isoform X1 [K05459]
HGF (106840178): hepatocyte growth factor isoform X1 [K05460]
KITLG (106836514): kit ligand isoform X1 [K05461]
EFNA1 (106828504): ephrin-A1 [K05462]
EFNA3 (106828508): ephrin-A3 isoform X1 [K05462]
EFNA4 (106828509): ephrin-A4 isoform X1 [K05462]
EFNA2 (106834223): ephrin-A2 [K05462]
EFNA5 (106838745): ephrin-A5 isoform X1 [K05462]
ANGPT1 (106840095): angiopoietin-1 isoform X1 [K05465]
ANGPT2 (106841411): angiopoietin-2 isoform X1 [K05466]
ANGPT4 (106833695): angiopoietin-4 isoform X1 [K05467]
AFDN (106842071): afadin isoform X1 [K05702]
TIAM1 (106847274): rho guanine nucleotide exchange factor TIAM1 isoform X1 [K05731]
PAK3 (106839173): serine/threonine-protein kinase PAK 3 isoform X2 [K05733; EC 2.7.11.1]
PAK4 (106836087): serine/threonine-protein kinase PAK 4 [K05734; EC 2.7.11.1]
PAK6 (106835170): serine/threonine-protein kinase PAK 6 [K05735; EC 2.7.11.1]
PAK5 (106823207): serine/threonine-protein kinase PAK 5 isoform X1 [K05736; EC 2.7.11.1]
PLCG2 (106832855): 1-phosphatidylinositol 4,5-bisphosphate phosphodiesterase gamma-2 [K05859; EC 3.1.4.11]
PLCE1 (106846085): 1-phosphatidylinositol 4,5-bisphosphate phosphodiesterase epsilon-1 isoform X1 [K05860; EC 3.1.4.11]
SHC1 (106828516): SHC-transforming protein 1 isoform X3 [K06279]
ABL1 (106845390): tyrosine-protein kinase ABL1 isoform X3 [K06619; EC 2.7.10.2]
IKBKB (106828957): inhibitor of nuclear factor kappa-B kinase subunit beta isoform X1 [K07209; EC 2.7.11.10]
IKBKG (106828814): NF-kappa-B essential modulator isoform X1 [K07210]
PTPN11 (106842252): tyrosine-protein phosphatase non-receptor type 11 isoform X1 [K07293; EC 3.1.3.48]
106845198: tyrosine-protein phosphatase non-receptor type 11-like isoform X1 [K07293; EC 3.1.3.48]
ZAP70 (106842544): tyrosine-protein kinase ZAP-70 isoform X1 [K07360; EC 2.7.10.2]
LAT (106829097): linker for activation of T-cells family member 1 isoform X1 [K07362]
GNB3 (106847320): guanine nucleotide-binding protein G(I)/G(S)/G(T) subunit beta-3 isoform X1 [K07825]
GNG2 (106839490): guanine nucleotide-binding protein G(I)/G(S)/G(O) subunit gamma-2 isoform X2 [K07826]
KRAS (106825548): GTPase KRas isoform X2 [K07827]
106829397: GTPase KRas [K07827]
NRAS (106835678): GTPase NRas [K07828]
RRAS (106824177): ras-related protein R-Ras [K07829]
RRAS2 (106833078): ras-related protein R-Ras2 isoform X1 [K07830]
MRAS (106838095): ras-related protein M-Ras isoform X2 [K07831]
RALA (106841046): Ras-related protein Ral-A [K07834]
RALB (106841827): Ras-related protein Ral-B [K07835]
RAP1B (106843586): ras-related protein Rap-1b [K07836]
RAC2 (106837585): ras-related C3 botulinum toxin substrate 2 isoform X1 [K07860]
RAC3 (106846070): ras-related C3 botulinum toxin substrate 3 isoform X1 [K07861]
RAB5A (106831752): ras-related protein Rab-5A [K07887]
RAB5B (106841298): ras-related protein Rab-5B isoform X2 [K07888]
RAB5C (106826414): ras-related protein Rab-5C [K07889]
ARF6 (106839511): ADP-ribosylation factor 6 [K07941]
RASSF5 (106823362): ras association domain-containing protein 5 isoform X1 [K08015]
RAPGEF5 (106824351): Rap guanine nucleotide exchange factor 5 [K08019]
NF1 (106844602): neurofibromin [K08052]
RASA2 (106838119): ras GTPase-activating protein 2 isoform X1 [K08053]
GAB2 (106842886): GRB2-associated-binding protein 2 [K08091]
123286146: ral guanine nucleotide dissociation stimulator-like [K08732]
123286149: ral guanine nucleotide dissociation stimulator-like [K08732]
123286150: ral guanine nucleotide dissociation stimulator-like [K08732]
RALBP1 (106828655): RalA-binding protein 1 [K08773]
TGFA (106828311): protransforming growth factor alpha isoform X1 [K08774]
ABL2 (106833930): tyrosine-protein kinase ABL2 isoform X2 [K08887; EC 2.7.10.2]
REL (106829969): proto-oncogene c-Rel isoform X1 [K09254]
GAB1 (106829157): GRB2-associated-binding protein 1 isoform X1 [K09593]
RASSF1 (106830734): Ras association domain-containing protein 1 [K09850]
BRAP (106842266): BRCA1-associated protein isoform X1 [K10632; EC 2.3.2.27]
106833872: uncharacterized protein LOC106833872 [K10785]
106842561: uncharacterized protein LOC106842561 [K10785]
RASGRF2 (106841155): ras-specific guanine nucleotide-releasing factor 2 isoform X1 [K12326]
FOXO4 (106828882): LOW QUALITY PROTEIN: forkhead box protein O4 [K12358]
RASGRP2 (106833617): RAS guanyl-releasing protein 2 isoform X1 [K12361]
RASGRP3 (106839887): ras guanyl-releasing protein 3 isoform X1 [K12362]
RASGRP4 (106836100): RAS guanyl-releasing protein 4 isoform X1 [K12363]
RASA3 (106848192): Ras GTPase-activating protein 3 [K12380]
NTF4 (106838275): neurotrophin-4 [K12457]
PLA1A (106823716): phospholipase A1 member A isoform X5 [K13618; EC 3.1.1.111]
IGF2 (106824098): insulin-like growth factor 2 [K13769]
KSR1 (106844540): kinase suppressor of Ras 1 [K14958]
PLA2G4F (106841342): LOW QUALITY PROTEIN: cytosolic phospholipase A2 zeta [K16342; EC 3.1.1.4]
PLA2G4D (106841343): cytosolic phospholipase A2 delta isoform X1 [K16342; EC 3.1.1.4]
PLA2G4E (106841344): cytosolic phospholipase A2 epsilon [K16342; EC 3.1.1.4]
PLA2G4B (106841348): cytosolic phospholipase A2 beta isoform X2 [K16342; EC 3.1.1.4]
PLA2G4A (106846782): cytosolic phospholipase A2 isoform X1 [K16342; EC 3.1.1.4]
PLA2G6 (106837612): 85/88 kDa calcium-independent phospholipase A2 isoform X1 [K16343; EC 3.1.1.4]
106827942: phospholipase A and acyltransferase 2-like [K16817; EC 3.1.1.32, 3.1.1.4]
PLAAT2 (106827943): phospholipase A and acyltransferase 2 isoform X1 [K16817; EC 3.1.1.32, 3.1.1.4]
PLAAT3 (106833654): phospholipase A and acyltransferase 3 [K16817; EC 3.1.1.32, 3.1.1.4]
VEGFB (106833635): vascular endothelial growth factor B isoform X1 [K16858]
PGF (106827733): placenta growth factor isoform X1 [K16859]
PDGFB (106836855): platelet-derived growth factor subunit B isoform X1 [K17386]
SHC2 (106834253): LOW QUALITY PROTEIN: SHC-transforming protein 2 [K17447]
SHC3 (106841633): LOW QUALITY PROTEIN: SHC-transforming protein 3 [K17448]
SHC4 (106838625): SHC-transforming protein 4 [K17449]
RASA4B (106839282): Ras GTPase-activating protein 4 [K17630]
SYNGAP1 (106834635): Ras/Rap GTPase-activating protein SynGAP [K17631]
RASAL1 (106842210): RAS protein activator-like 1 [K17632]
RASAL2 (106833940): RAS protein activator-like 2 [K17633]
RASAL3 (106839084): RAS protein activator-like 3 [K17634]
RGL1 (106836997): ral guanine nucleotide dissociation stimulator-like 1 [K17635]
RGL2 (106834592): ral guanine nucleotide dissociation stimulator-like 2 [K17636]
EXOC2 (106823900): exocyst complex component 2 [K17637]
RIN1 (106833535): Ras and Rab interactor 1 [K17638]
FGF1 (106836975): fibroblast growth factor 1 isoform X1 [K18496]
FGF2 (123284554): fibroblast growth factor 2 [K18497]
KSR2 (106839769): kinase suppressor of Ras 2 isoform X1 [K18529; EC 2.7.11.1]
SHOC2 (106837549): leucine-rich repeat protein SHOC2 [K19613]
PRKCB (106823831): protein kinase C beta type isoform X1 [K19662; EC 2.7.11.13]
PRKCG (106840859): protein kinase C gamma type [K19663; EC 2.7.11.13]
ETS2 (106844529): protein C-ets-2 [K21932]
FGF23 (106831440): LOW QUALITY PROTEIN: fibroblast growth factor 23 [K22428]
FGF21 (106838258): fibroblast growth factor 21 [K22429]
FGF19 (106844255): fibroblast growth factor 19 [K22603]
RALGAPA1 (106838818): Ral GTPase-activating protein subunit alpha [K25768]
RALGAPA2 (106840350): Ral GTPase-activating protein subunit alpha [K25768]
RALGAPB (106835074): Ral GTPase-activating protein subunit beta [K25769]

Name of this pathway: Ras signaling pathway - Equus asinus (ass)
KEGG pathway eai04014
Class: Environmental Information Processing > Signal transduction

The Ras proteins are GTPases that function as molecular switches for signaling pathways regulating cell proliferation, survival, growth, migration, differentiation or cytoskeletal dynamism. Ras proteins transduce signals from extracellular growth factors by cycling between inactive GDP-bound and active GTP-bound states. The exchange of GTP for GDP on RAS is regulated by guanine nucleotide exchange factors (GEFs) and GTPase-activating proteins (GAPs). Activated RAS (RAS-GTP) regulates multiple cellular functions through effectors including Raf, phosphatidylinositol 3-kinase (PI3K) and Ral guanine nucleotide-dissociation stimulator (RALGDS).
